# RNA processing > organelle machinery > ribonuclease activities

Organism: Setaria viridis
Source: MapMan bin assignment (PLAZA 5.0)

RNA processing > organelle machinery > ribonuclease activities > polynucleotide phosphorylase (PNP) (2):
LOC117844731, LOC117862389

RNA processing > organelle machinery > ribonuclease activities > exoribonuclease (RNase R) (1):
LOC117858622

RNA processing > organelle machinery > ribonuclease activities > endoribonuclease (RNase E) (1):
- LOC117862156 (ribonuclease E/G-like protein, chloroplastic)

RNA processing > organelle machinery > ribonuclease activities > exo-/endoribonuclease (RNase J) (1):
- LOC117857121 (ribonuclease J)

RNA processing > organelle machinery > ribonuclease activities > endoribonuclease (CSP41) (2):
LOC117850919 LOC117845223

RNA processing > organelle machinery > ribonuclease activities > exoribonuclease (ERIL) (1):
LOC117853011

RNA processing > organelle machinery > ribonuclease activities > endoribonuclease (MNU) (1):
LOC117833653

RNA processing > organelle machinery > ribonuclease activities > endoribonuclease (RNC3/4) (1):
LOC117856816

RNA processing > organelle machinery > ribonuclease activities > endoribonuclease (YbeY) (2):
- LOC117865334 (endoribonuclease YBEY, chloroplastic)
- LOC117855091 (endoribonuclease YBEY, chloroplastic)

Identifier: 16.11.1
Parent bin: RNA processing > organelle machinery
Child terms with annotated genes: RNA processing > organelle machinery > ribonuclease activities > polynucleotide phosphorylase (PNP) (2); RNA processing > organelle machinery > ribonuclease activities > exoribonuclease (RNase R) (1); RNA processing > organelle machinery > ribonuclease activities > endoribonuclease (RNase E) (1); RNA processing > organelle machinery > ribonuclease activities > exo-/endoribonuclease (RNase J) (1); RNA processing > organelle machinery > ribonuclease activities > endoribonuclease (CSP41) (2); RNA processing > organelle machinery > ribonuclease activities > exoribonuclease (ERIL) (1); RNA processing > organelle machinery > ribonuclease activities > endoribonuclease (MNU) (1); RNA processing > organelle machinery > ribonuclease activities > endoribonuclease (RNC3/4) (1); RNA processing > organelle machinery > ribonuclease activities > endoribonuclease (YbeY) (2)
